L-homocysteine biosynthesis

Organism: Rhodobacter sphaeroides 2.4.1
Source: GCF_000012905Cyc 28.1 (computationally predicted pathway/genome database)

Identifier: PWY-5344
Pathway class: Other Amino Acid Biosynthesis
Part of: L-methionine biosynthesis III
Linked pathways: L-homoserine -> L-homoserine biosynthesis
Evidence: computational

Reaction steps:
1. L-homoserine + acetyl-CoA => O-acetyl-L-homoserine + coenzyme A (EC 2.3.1.31; HOMOSERINE-O-ACETYLTRANSFERASE-RXN)
   enzyme: homoserine O-acetyltransferase, encoded by RSP_0010; evidence: computational, PMID 15189570
2. O-acetyl-L-homoserine + hydrogen sulfide => H+ + L-homocysteine + acetate (EC 2.5.1.49; ACETYLHOMOSER-CYS-RXN)
   enzyme: O-acetylhomoserine sulfhydrylase, encoded by RSP_4161, RSP_2431

Genes (3): RSP_0010, RSP_4161, RSP_2431
